Organism: Mannheimia varigena USDA-ARS-USMARC-1296. Proteins placed by automatic annotation (unreviewed entries).

Other members. Genes: purR (X808_11670, W0QCX6)

Pathway: purine nucleotide biosynthesis (purine metabolism) in Mannheimia varigena USDA-ARS-USMARC-1296.
